# Folate biosynthesis - Saxibacter everestensis
KEGG pathway sevr00790
Organism: Saxibacter everestensis (Prokaryotes > Bacteria > Actinomycetota > Saxibacter)
Derived from the reference map by orthology, which does not show that the pathway is active here.
Class: Metabolism > Metabolism of cofactors and vitamins

[Tetrahydrofolate biosynthesis, GTP => THF (module M00126, partly present)]
Step 1: GTP => Formamidopyrimidine nucleoside triphosphate. GTP + H2O <=> Formamidopyrimidine nucleoside triphosphate (R00428, EC 3.5.4.16). Catalysed by GTP cyclohydrolase IA: folE (LWF01_12915).
Step 2: Formamidopyrimidine nucleoside triphosphate => 2,5-Diaminopyrimidine nucleoside triphosphate. Formamidopyrimidine nucleoside triphosphate + H2O <=> 2,5-Diaminopyrimidine nucleoside triphosphate + Formate (R05046, EC 3.5.4.16). Catalysed by GTP cyclohydrolase IA: folE.
Step 3: 2,5-Diaminopyrimidine nucleoside triphosphate <=> 2,5-Diamino-6-(5'-triphosphoryl-3',4'-trihydroxy-2'-oxopentyl)-amino-4-oxopyrimidine (R05048, EC 3.5.4.16). Catalysed by GTP cyclohydrolase IA: folE.
Step 4: 2,5-Diamino-6-(5'-triphosphoryl-3',4'-trihydroxy-2'-oxopentyl)-amino-4-oxopyrimidine => 7,8-Dihydroneopterin 3'-triphosphate. 7,8-Dihydroneopterin 3'-triphosphate + H2O <=> 2,5-Diamino-6-(5'-triphosphoryl-3',4'-trihydroxy-2'-oxopentyl)-amino-4-oxopyrimidine (R04639, EC 3.5.4.16). Catalysed by GTP cyclohydrolase IA: folE.
Step 5: 7,8-Dihydroneopterin 3'-triphosphate => Dihydroneopterin phosphate. Reaction R04638. No gene is listed for this step.
Step 6: Dihydroneopterin phosphate => 7,8-Dihydroneopterin. Reaction R04621. No gene is listed for this step.
Step 7: 7,8-Dihydroneopterin => 6-(Hydroxymethyl)-7,8-dihydropterin. 7,8-Dihydroneopterin <=> Glycolaldehyde + 6-(Hydroxymethyl)-7,8-dihydropterin (R03504, EC 4.1.2.25). Catalysed by 7,8-dihydroneopterin aldolase/epimerase/oxygenase: folB (LWF01_12905).
Step 8: 6-(Hydroxymethyl)-7,8-dihydropterin => 6-Hydroxymethyl-7,8-dihydropterin diphosphate. ATP + 6-(Hydroxymethyl)-7,8-dihydropterin <=> AMP + 6-Hydroxymethyl-7,8-dihydropterin diphosphate (R03503, EC 2.7.6.3). Catalysed by 2-amino-4-hydroxy-6-hydroxymethyldihydropteridine diphosphokinase: folK (LWF01_12900).
Step 9: From the product of step 7: 6-(Hydroxymethyl)-7,8-dihydropterin => Dihydropteroate. 6-(Hydroxymethyl)-7,8-dihydropterin + 4-Aminobenzoate <=> Dihydropteroate + H2O (R03066, EC 2.5.1.15). Catalysed by dihydropteroate synthase: folP (LWF01_12910).
Step 10: From the product of step 8: 6-Hydroxymethyl-7,8-dihydropterin diphosphate => Dihydropteroate. 6-Hydroxymethyl-7,8-dihydropterin diphosphate + 4-Aminobenzoate <=> Diphosphate + Dihydropteroate (R03067, EC 2.5.1.15). Catalysed by dihydropteroate synthase: folP.
Step 11: Dihydropteroate => Dihydrofolate. ATP + Dihydropteroate + L-Glutamate <=> ADP + Orthophosphate + Dihydrofolate (R02237, EC 6.3.2.12, 6.3.2.17). Catalysed by dihydrofolate synthase / folylpolyglutamate synthase: LWF01_09660.
Step 12: Dihydrofolate <=> Tetrahydrofolate. Reaction R00936 or R00939. No gene is listed for this step.

[Molybdenum cofactor biosynthesis, GTP => molybdenum cofactor (module M00880, partly present)]
Step 1: GTP => (8S)-3',8-Cyclo-7,8-dihydroguanosine 5'-triphosphate. GTP + S-Adenosyl-L-methionine + Reduced acceptor <=> (8S)-3',8-Cyclo-7,8-dihydroguanosine 5'-triphosphate + 5'-Deoxyadenosine + L-Methionine + Acceptor (R09394, EC 4.1.99.22). Catalysed by GTP 3',8-cyclase: moaA (LWF01_02250).
Step 2: (8S)-3',8-Cyclo-7,8-dihydroguanosine 5'-triphosphate => Precursor Z. (8S)-3',8-Cyclo-7,8-dihydroguanosine 5'-triphosphate + H2O <=> Precursor Z + Diphosphate (R11372, EC 4.6.1.17). Catalysed by cyclic pyranopterin monophosphate synthase: moaC (LWF01_02630).
Step 3: Precursor Z => Molybdopterin. Precursor Z + 2 Thiocarboxy-[sulfur-carrier protein] <=> Molybdopterin + 2 Sulfur-carrier protein (R09395, EC 2.8.1.12). Catalysed by molybdopterin synthase catalytic subunit: LWF01_02240.
Step 4: Molybdopterin => Adenylated molybdopterin. Reaction R09726. No gene is listed for this step.
Step 5: Adenylated molybdopterin => Molybdoenzyme molybdenum cofactor. Adenylated molybdopterin + Molybdate <=> Molybdoenzyme molybdenum cofactor + AMP + H2O (R09735, EC 2.10.1.1). Catalysed by molybdopterin molybdotransferase: LWF01_02625, LWF01_11030.

[Further reactions]
GTP => 2,5-Diamino-6-(5-phospho-D-ribosylamino)pyrimidin-4(3H)-one. GTP + 4 H2O <=> Formate + 2,5-Diamino-6-(5-phospho-D-ribosylamino)pyrimidin-4(3H)-one + 2 Orthophosphate (R00425, EC 3.5.4.25). Catalysed by 3,4-dihydroxy 2-butanone 4-phosphate synthase / GTP cyclohydrolase II: ribB (LWF01_06635).
7,8-Dihydroneopterin => 7,8-Dihydroxanthopterin. 7,8-Dihydroneopterin + Oxygen <=> 7,8-Dihydroxanthopterin + Formate + Glycolaldehyde (R11037, EC 1.13.11.81). Catalysed by 7,8-dihydroneopterin aldolase/epimerase/oxygenase: folB.
7,8-Dihydroneopterin <=> 7,8-Dihydromonapterin (R11073, EC 5.1.99.8). Catalysed by 7,8-dihydroneopterin aldolase/epimerase/oxygenase: folB.
Tetrahydrofolate <=> THF-L-glutamate. ATP + Tetrahydrofolate + L-Glutamate <=> ADP + Orthophosphate + THF-L-glutamate (R00942, EC 6.3.2.17). Catalysed by dihydrofolate synthase / folylpolyglutamate synthase: LWF01_09660.
4a-Hydroxytetrahydrobiopterin => Dihydrobiopterin. 4a-Hydroxytetrahydrobiopterin <=> Dihydrobiopterin + H2O (R04734, EC 4.2.1.96). Catalysed by 4a-hydroxytetrahydrobiopterin dehydratase: LWF01_10510, LWF01_12625.
Chorismate => 4-Amino-4-deoxychorismate. Chorismate + L-Glutamine <=> 4-Amino-4-deoxychorismate + L-Glutamate (R01716, EC 2.6.1.85). Catalysed by para-aminobenzoate synthetase component II: LWF01_16950.
4-Amino-4-deoxychorismate => 4-Aminobenzoate. 4-Amino-4-deoxychorismate <=> 4-Aminobenzoate + Pyruvate (R05553, EC 4.1.3.38). Catalysed by 4-amino-4-deoxychorismate lyase: LWF01_18590.
THF-polyglutamate <=> THF-polyglutamate. ATP + THF-polyglutamate(n) + L-Glutamate <=> ADP + Orthophosphate + THF-polyglutamate(n+1) (R04241, EC 6.3.2.17). Catalysed by dihydrofolate synthase / folylpolyglutamate synthase: LWF01_09660.
